Organism: Vanilla planifolia
Source: MapMan bin assignment (PLAZA 5.0)

Genes assigned to this bin (3):
- HPP92_014889
- HPP92_014893
- HPP92_020677

MapMan bin: Protein biosynthesis > mRNA quality control > Exon Junction complex (EJC) > core components > component Magoh
Identifier: 17.3.1.1.2
Parent bin: Protein biosynthesis > mRNA quality control > Exon Junction complex (EJC) > core components
